# Protein export - Streptococcus infantarius subsp. infantarius
KEGG pathway sif03060
Organism: Streptococcus infantarius subsp. infantarius (Prokaryotes > Bacteria > Bacilli > Streptococcus)
Projected from a reference pathway through KEGG orthologs, so not all of it need apply to this organism.
Class: Genetic Information Processing > Folding, sorting and degradation

The protein export is the active transport of proteins from the cytoplasm to the exterior of the cell, or to the periplasmic compartment in Gram-negative bacteria. The sec dependent pathway is the general protein export system that transports newly synthesized proteins into or across the cell membrane. The translocation channel is formed from a conserved trimeric membrane protein complex, called the Sec61/SecY complex. The twin-arginine translocation (Tat) pathway is another protein transport system that transports folded proteins in bacteria, archaea, and chloroplasts. Many Tat systems comprise three functionally different membrane proteins, TatA, TatB, and TatC, but TatA and TatE seem to have overlapping functions, with TatA having by far the more important role.

Genes
- secA (Sinf_1616): translocase binding subunit (secA) [K03070; EC 7.4.2.8]
- secE (Sinf_0137): preprotein translocase subunit SecE [K03073]
- secG (Sinf_1436): preprotein translocase subunit SecG [K03075]
- secY (Sinf_0066): preprotein translocase subunit SecY [K03076]
- sip (Sinf_0807): signal peptidase I [K03100; EC 3.4.21.89]
- Sinf_1660: signal peptidase I [K03100; EC 3.4.21.89]
- Sinf_1745: signal peptidase [K03100; EC 3.4.21.89]
- Sinf_1878: Signal peptidase I [K03100; EC 3.4.21.89]
- lspA (Sinf_1156): lipoprotein signal peptidase [K03101; EC 3.4.23.36]
- ffh (Sinf_0895): signal recognition particle protein [K03106; EC 3.6.5.4]
- ftsY (Sinf_1395): fused signal recognition particle receptor [K03110]
- yajC (Sinf_0210): preprotein translocase subunit YajC [K03210]
